Protein homeostasis > protein quality control > Hsp60 chaperone system
Hordeum vulgare, MapMan bin assignment (PLAZA 5.0)

Identifier: 19.1.7
Parent bin: Protein homeostasis > protein quality control
Child terms with annotated genes: Protein homeostasis > protein quality control > Hsp60 chaperone system > chaperone (Hsp60) (10); Protein homeostasis > protein quality control > Hsp60 chaperone system > Hsp60-co-chaperone (Hsp20) (3); Protein homeostasis > protein quality control > Hsp60 chaperone system > Hsp60-co-chaperone (Hsp10) (3)

Protein homeostasis > protein quality control > Hsp60 chaperone system > chaperone (Hsp60) (10):
- Horvu_MOREX_1H01G243300
- Horvu_MOREX_1H01G515300
- Horvu_MOREX_2H01G050300
- Horvu_MOREX_2H01G464400
- Horvu_MOREX_4H01G460900
- Horvu_MOREX_5H01G537100
- Horvu_MOREX_5H01G749800
- Horvu_MOREX_6H01G012800
- Horvu_MOREX_6H01G035600
- Horvu_MOREX_7H01G033100

Protein homeostasis > protein quality control > Hsp60 chaperone system > Hsp60-co-chaperone (Hsp20) (3):
- Horvu_MOREX_6H01G513600
- Horvu_MOREX_7H01G183700
- Horvu_MOREX_5H01G357200

Protein homeostasis > protein quality control > Hsp60 chaperone system > Hsp60-co-chaperone (Hsp10) (3):
- Horvu_MOREX_1H01G348500
- Horvu_MOREX_2H01G172400
- Horvu_MOREX_6H01G107000
